Organism: Nocardioides euryhalodurans. Proteins placed by automatic annotation (unreviewed entries).

Sub-pathway: glycine from L-serine
Step 1 of 1: glycine hydroxymethyltransferase (EC 2.1.2.1). Genes: glyA (EXE57_03390, A0A4P7GHY8)
  (6R)-5,10-methylene-5,6,7,8-tetrahydrofolate + glycine + H2O = (6S)-5,6,7,8-tetrahydrofolate + L-serine [RHEA:15481]

Pathway: glycine biosynthesis (amino-acid biosynthesis) in Nocardioides euryhalodurans.
